Paenibacillus bovis BD3526
==========================

Carbohydrate-active enzymes of this genome, by CAZy family (locus or protein name [GenBank protein]).
Taxonomy ID: 1616788
Lineage: cellular organisms; Bacteria; Bacillati; Bacillota; Bacilli; Caryophanales; Paenibacillaceae; Paenibacillus
Glycoside Hydrolases (GH) in 96 proteins; GlycosylTransferases (GT) in 30 proteins; Polysaccharide Lyases (PL) in 10 proteins; Carbohydrate Esterases (CE) in 11 proteins; Auxiliary Activitys (AA) in 1 proteins; Carbohydrate-Binding Modules (CBM) in 28 proteins

GH1
  AR543_21430 [ANF98303.1]
  AR543_18995 [ANF97899.1]
  AR543_02335 [ANF94983.1]
  AR543_14850 [ANF97153.1]
  AR543_15405 [ANF97249.1]
GH2
  AR543_16675 [ANF97480.1]
  AR543_14975 [ANF97174.1]
  AR543_04040 [ANF98610.1]
  AR543_15895 [ANF97337.1]
  AR543_09570 [ANF96223.1]
GH3
  AR543_07890 [ANF95934.1]
  AR543_17045 [ANF97545.1]
  AR543_12785 [ANF98790.1]
  AR543_00300 [ANF94625.1]
  AR543_03775 [ANF98606.1]
  AR543_17665 [ANF97655.1]
GH4
  AR543_06990 [ANF95774.1]
  AR543_03895 [ANF95251.1]
GH5
  AR543_12180 [ANF96694.1]
GH5+CBM3
  AR543_07145 (fragment) [ANF95802.1]
GH5+CBM46
  AR543_12135 [ANF96686.1]
GH6+CBM3
  AR543_07135 [ANF98680.1]
GH8
  AR543_03900 [ANF95252.1]
GH11
  AR543_06330 [ANF95654.1]
GH12
  AR543_13525 [ANF96927.1]
GH13
  AR543_04215 [ANF98617.1]
  AR543_16135 [ANF97381.1]
  AR543_19360 [ANF97964.1]
  AR543_01095 [ANF94765.1]
GH16
  AR543_14010 [ANF97010.1]
GH16+CBM92
  AR543_13325 [ANF96891.1]
GH18
  AR543_06725 [ANF95723.1]
  AR543_00750 [ANF94702.1]
  AR543_21045 [ANF98936.1]
GH18+CBM5
  AR543_05720 [ANF95557.1]
GH23
  AR543_18005 [ANF97716.1]
  AR543_09935 [ANF96292.1]
GH25
  AR543_16460 (fragment) [ANF97442.1]
  AR543_08175 [ANF95984.1]
GH26+CBM23
  AR543_15720 [ANF98859.1]
GH27
  AR543_15810 [ANF97321.1]
GH28
  AR543_10115 [ANF96321.1]
GH29
  AR543_07905 [ANF95937.1]
  AR543_07310 [ANF95831.1]
GH30
  AR543_02180 [ANF98588.1]
  AR543_12570 [ANF96762.1]
GH31
  AR543_05035 [ANF98636.1]
  AR543_10720 [ANF96431.1]
GH32
  AR543_05815 [ANF95566.1]
  AR543_09610 [ANF96229.1]
  AR543_09860 [ANF96277.1]
  AR543_08965 [ANF96116.1]
  AR543_07570 [ANF95876.1]
GH36
  AR543_05840 [ANF95570.1]
GH38
  AR543_06075 [ANF95609.1]
  AR543_07895 [ANF95935.1]
GH42
  AR543_10915 [ANF96462.1]
  AR543_12715 [ANF96784.1]
GH43
  AR543_08385 [ANF96022.1]
  AR543_02415 [ANF94997.1]
  AR543_04140 [ANF95284.1]
  AR543_21305 [ANF98279.1]
  AR543_12805 [ANF96801.1]
  AR543_03790 [ANF95234.1]
GH43+CBM32
  AR543_08900 [ANF96104.1]
GH43+CBM35
  AR543_09535 [ANF96217.1]
GH43+CBM91
  AR543_14295 [ANF97057.1]
  AR543_10130 [ANF98744.1]
GH51
  AR543_03785 [ANF95233.1]
  AR543_08375 [ANF96020.1]
GH53
  AR543_12720 [ANF96785.1]
GH64
  AR543_07195 [ANF95810.1]
GH65
  AR543_01850 [ANF94896.1]
  AR543_09335 [ANF96179.1]
GH68
  AR543_09605 [ANF96228.1]
GH87
  AR543_15770 [ANF97314.1]
GH88
  AR543_13995 [ANF97008.1]
GH94
  AR543_11780 [ANF96618.1]
GH95
  AR543_21435 [ANF98304.1]
GH105
  AR543_10110 [ANF96320.1]
  AR543_05570 [ANF95528.1]
GH106
  AR543_15890 [ANF97336.1]
GH125
  AR543_07900 [ANF95936.1]
GH126
  AR543_01735 [ANF94876.1]
GH127
  AR543_13565 [ANF96932.1]
GH130
  AR543_12190 [ANF96696.1]
GH154
  AR543_13990 [ANF97007.1]
GH172
  AR543_03795 [ANF98607.1]
GH173
  AR543_15900 [ANF97338.1]
GH193
  AR543_14020 [ANF97012.1]
GT1
  AR543_13980 [ANF97005.1]
GT2
  AR543_09105 [ANF98727.1]
  AR543_22200 [ANF98430.1]
  AR543_01725 [ANF94874.1]
  AR543_21390 [ANF98296.1]
  AR543_22205 [ANF98431.1]
  AR543_22260 [ANF98441.1]
  AR543_22480 [ANF98483.1]
  AR543_22240 [ANF98953.1]
  AR543_04780 [ANF98631.1]
GT4
  AR543_05135 [ANF95456.1]
  AR543_01985 [ANF94922.1]
  AR543_05160 [ANF95461.1]
  AR543_16360 [ANF97423.1]
  AR543_10530 [ANF96398.1]
  AR543_05150 [ANF95459.1]
  AR543_22475 [ANF98482.1]
GT4+GT4
  AR543_22255 [ANF98440.1]
GT5
  AR543_15080 [ANF97192.1]
GT20
  AR543_15970 [ANF97350.1]
GT26
  AR543_22595 [ANF98506.1]
GT28
  AR543_17870 [ANF97690.1]
  AR543_09095 [ANF96137.1]
  AR543_05190 [ANF95465.1]
GT35
  AR543_12770 [ANF96795.1]
GT51
  AR543_15320 [ANF97234.1]
  AR543_17565 [ANF97636.1]
GT119
  AR543_17510 [ANF98888.1]
  AR543_19925 [ANF98054.1]
  AR543_22725 [ANF98532.1]
PL1
  AR543_06450 [ANF98673.1]
  AR543_00990 [ANF98568.1]
PL1+CBM108
  AR543_14900 [ANF97161.1]
PL3
  AR543_13505 [ANF96923.1]
PL9
  AR543_03820 [ANF95238.1]
PL10
  AR543_14175 [ANF97037.1]
PL11
  AR543_13975 [ANF97004.1]
  AR543_07190 [ANF95809.1]
PL22
  AR543_05380 [ANF98645.1]
PL33
  AR543_16875 [ANF97516.1]
CE4
  AR543_07460 [ANF95858.1]
CE7
  AR543_20345 [ANF98124.1]
CE8
  AR543_14895 [ANF98840.1]
  AR543_10125 [ANF98743.1]
CE9
  AR543_20290 [ANF98929.1]
CE12
  AR543_10085 [ANF96315.1]
  AR543_05565 [ANF95527.1]
  AR543_13595 [ANF98810.1]
  AR543_07255 [ANF95821.1]
  AR543_07260 [ANF95822.1]
CE14
  AR543_16365 [ANF97424.1]
AA10+CBM5
  AR543_05725 [ANF95558.1]
CBM3
  AR543_13040 [ANF96843.1]
CBM25+GH13
  AR543_14675 [ANF97123.1]
CBM32+CBM32
  AR543_07400 [ANF95848.1]
CBM34+GH13
  AR543_04680 [ANF95379.1]
CBM48+GH13
  AR543_19385 [ANF97969.1]
  AR543_15085 [ANF97193.1]
CBM50
  AR543_08135 [ANF95978.1]
  AR543_04645 [ANF95373.1]
  AR543_15275 [ANF98851.1]
  AR543_08185 [ANF95986.1]
  AR543_02705 [ANF95053.1]
CBM54
  AR543_20420 [ANF98139.1]
CBM56
  AR543_01335 [ANF94807.1]
CBM61+GH53+CBM61
  AR543_02405 [ANF94995.1]
CBM63
  AR543_14260 [ANF97051.1]
CBM66+GH32
  AR543_07575 [ANF95877.1]